Vancomycin resistance - Bifidobacterium pseudocatenulatum
KEGG pathway bpsc01502
Organism: Bifidobacterium pseudocatenulatum (Prokaryotes > Bacteria > Actinomycetota > Bifidobacterium)
Projected from a reference pathway through KEGG orthologs, so not all of it need apply to this organism.
Class: Human Diseases > Drug resistance: antimicrobial

[Genes]
  BBPC_0195: D-alanine-D-alanine ligase [K01921; EC 6.3.2.4]
  BBPC_0536: alanine racemase [K01775; EC 5.1.1.1]
  BBPC_1272: UDP-N-acetylmuramoylalanyl-D-glutamyl-2,6-diaminopimelate--D-alanyl-D-alanyl ligase [K01929; EC 6.3.2.10]
  BBPC_1271: phospho-N-acetylmuramoyl-pentapeptide-transferase [K01000; EC 2.7.8.13]
  BBPC_1268: N-acetylglucosaminyl transferase [K02563; EC 2.4.1.227]
